One subsystem of Photobacterium_phosphoreum_MAG_02_testmultiplegenomes (TheMEMOLab/SalmonMicrobialGenomeAtlas_SMGA), a genome-scale metabolic model of Photobacterium phosphoreum: 6 reactions and 8 genes.

reaction | equation | compartment | EC | gene rule | PMID
Acetoacetyl Coenzyme A:Acetate Coa-Transferase | Acetoacetate + ATP + CoA -> Acetoacetyl-CoA + AMP + Diphosphate | cytosol | 6.2.1.16 | Photobacterium_phosphoreum_MAG_02__testmultiplegenomes.RAST.CDS.3255 or Photobacterium_phosphoreum_MAG_02__testmultiplegenomes.RAST.CDS.1550 or Photobacterium_phosphoreum_MAG_02__testmultiplegenomes.RAST.CDS.3189 | -
Acetate Coenzyme A Ligase (ADP-Forming) | ATP + CoA + Propionate -> ADP + phosphate + Propanoyl-CoA | cytosol | 6.2.1.13 | Photobacterium_phosphoreum_MAG_02__testmultiplegenomes.RAST.CDS.889 | -
Acylyl-CoA reductase | H+ + NADPH + acryloyl-CoA(4-) <-> NADP+ + Propanoyl-CoA | cytosol | - | Photobacterium_phosphoreum_MAG_02__testmultiplegenomes.RAST.CDS.2500 | -
Phosphate acetyltransferase | phosphate + Propanoyl-CoA -> CoA + Propanoyl phosphate | cytosol | 2.3.1.222, 2.3.1.8 | Photobacterium_phosphoreum_MAG_02__testmultiplegenomes.RAST.CDS.4730 | -
2-Methylisocitrate Dehydratase | (Z)-but-2-ene-1,2,3-tricarboxylate + H2O <-> (2S,3R)-3-hydroxybutane-1,2,3-tricarboxylate | cytosol | 4.2.1.99 | Photobacterium_phosphoreum_MAG_02__testmultiplegenomes.RAST.CDS.2929 | -
2-Oxobutanoate formate lyase | 2-Oxobutanoate + CoA -> Formate + Propanoyl-CoA | cytosol | 2.3.1, 2.3.1.54 | Photobacterium_phosphoreum_MAG_02__testmultiplegenomes.RAST.CDS.4714 | -

Genes: Photobacterium_phosphoreum_MAG_02__testmultiplegenomes.RAST.CDS.3255, Photobacterium_phosphoreum_MAG_02__testmultiplegenomes.RAST.CDS.1550, Photobacterium_phosphoreum_MAG_02__testmultiplegenomes.RAST.CDS.3189, Photobacterium_phosphoreum_MAG_02__testmultiplegenomes.RAST.CDS.889, Photobacterium_phosphoreum_MAG_02__testmultiplegenomes.RAST.CDS.2500, Photobacterium_phosphoreum_MAG_02__testmultiplegenomes.RAST.CDS.2929, Photobacterium_phosphoreum_MAG_02__testmultiplegenomes.RAST.CDS.4714, Photobacterium_phosphoreum_MAG_02__testmultiplegenomes.RAST.CDS.4730

Subsystem: Propanoate metabolism